Pyridoxal 5'-phosphate salvage in Sphingomonas changnyeongensis

Class: Cofactor metabolism. Proteins placed by automatic annotation (unreviewed entries).

Sub-pathway: pyridoxal 5'-phosphate from pyridoxine 5'-phosphate
Step 1 of 1: pyridoxal 5'-phosphate synthase (EC 1.4.3.5). Genes: pdxH (GVO57_02740, A0A7Z2S8L3)
  pyridoxine 5'-phosphate + O2 = pyridoxal 5'-phosphate + H2O2 [RHEA:15149]
  pyridoxamine 5'-phosphate + O2 + H2O = pyridoxal 5'-phosphate + H2O2 + NH4(+) [RHEA:15817]
